Organism: Oryza sativa ssp. japonica
Source: MapMan bin assignment (PLAZA 5.0)

Component (3):
- LOC4339073 (uncharacterized LOC4339073)
- LOC4349555 (uncharacterized LOC4349555)
- LOC4351261 (uncharacterized LOC4351261)

Component Metaxin (1):
LOC4340255

MapMan bin: Protein translocation > mitochondrion > outer mitochondrion membrane SAM insertion system
Identifier: 23.2.2
Parent bin: Protein translocation > mitochondrion
Child terms with annotated genes: Protein translocation > mitochondrion > outer mitochondrion membrane SAM insertion system > component SAM/Tob55 (3); Protein translocation > mitochondrion > outer mitochondrion membrane SAM insertion system > component Metaxin (1)
